A KEGG organism pathway
Organism: Fragilariopsis cylindrus (Eukaryotes > Protists > Stramenopiles > Diatoms)
Derived from the reference map by orthology, which does not show that the pathway is active here.
Only part of this genome's gene assignments is listed here.

Genes:
FRACYDRAFT_140994: trimeric LpxA-like protein [K00640; EC 2.3.1.30]
FRACYDRAFT_168923: serine acetyltransferase [K00640; EC 2.3.1.30]
FRACYDRAFT_196030: serine acetyltransferase [K00640; EC 2.3.1.30]
FRACYDRAFT_226718: serine O-acetyltransferase [K00640; EC 2.3.1.30]

This pathway is Exopolysaccharide biosynthesis - Fragilariopsis cylindrus.
KEGG pathway fcy00543
Class: Metabolism > Glycan biosynthesis and metabolism
